# Protein translocation > nucleus > nucleocytoplasmic transport > Ran-activating protein (Ran-GAP)

Organism: Daucus carota
Source: MapMan bin assignment (PLAZA 5.0)

Genes assigned to this bin (3):
- DCAR_002733
- DCAR_012475
- DCAR_031353

Identifier: 23.5.1.4
Parent bin: Protein translocation > nucleus > nucleocytoplasmic transport
